L-lysine biosynthesis via DAP pathway in Methanococcoides methylutens

Class: Amino-acid biosynthesis. Proteins placed by automatic annotation (unreviewed entries).

Sub-pathway: (S)-tetrahydrodipicolinate from L-aspartate
Step 1 of 4: aspartate kinase (EC 2.7.2.4). Genes: LI82_03600 (A0A099T4M1)
  L-aspartate + ATP = 4-phospho-L-aspartate + ADP [RHEA:23776]
Step 2 of 4: aspartate-semialdehyde dehydrogenase (EC 1.2.1.11). Genes: asd (LI82_03225, A0A099T4F6)
  L-aspartate 4-semialdehyde + phosphate + NADP(+) = 4-phospho-L-aspartate + NADPH + H(+) [RHEA:24284]
Step 3 of 4: 4-hydroxy-tetrahydrodipicolinate synthase (EC 4.3.3.7). Genes: dapA (LI82_02240, A0A099T323)
  L-aspartate 4-semialdehyde + pyruvate = (2S,4S)-4-hydroxy-2,3,4,5-tetrahydrodipicolinate + H2O + H(+) [RHEA:34171]
Step 4 of 4: 4-hydroxy-tetrahydrodipicolinate reductase (EC 1.17.1.8). Genes: dapB (LI82_02235, A0A099T428)
  (S)-2,3,4,5-tetrahydrodipicolinate + NADP(+) + H2O = (2S,4S)-4-hydroxy-2,3,4,5-tetrahydrodipicolinate + NADPH + H(+) [RHEA:35331]
  (S)-2,3,4,5-tetrahydrodipicolinate + NAD(+) + H2O = (2S,4S)-4-hydroxy-2,3,4,5-tetrahydrodipicolinate + NADH + H(+) [RHEA:35323]

Sub-pathway: L-lysine from DL-2,6-diaminopimelate
Step 1 of 1: diaminopimelate decarboxylase (EC 4.1.1.20). Genes: lysA (LI82_01035, A0A099T6M9)
  meso-2,6-diaminopimelate + H(+) = L-lysine + CO2 [RHEA:15101]
